Coenzyme metabolism > coenzyme A biosynthesis > pantothenate biosynthesis
Magnolia biondii, MapMan bin assignment (PLAZA 5.0)

Identifier: 7.4.1
Parent bin: Coenzyme metabolism > coenzyme A biosynthesis
Child terms with annotated genes: Coenzyme metabolism > coenzyme A biosynthesis > pantothenate biosynthesis > ketopantoate hydroxymethyltransferase (3); Coenzyme metabolism > coenzyme A biosynthesis > pantothenate biosynthesis > pantoate:beta-alanine ligase (1)

Coenzyme metabolism > coenzyme A biosynthesis > pantothenate biosynthesis > ketopantoate hydroxymethyltransferase (3):
- MBI17_g16531_MAGBIO
- MBI03_g34597_MAGBIO
- MBI12_g43904_MAGBIO

Coenzyme metabolism > coenzyme A biosynthesis > pantothenate biosynthesis > pantoate:beta-alanine ligase (1):
- MBI07_g00286_MAGBIO
